Acetoin degradation in Psychromicrobium lacuslunae

Class: Ketone degradation. Proteins placed by automatic annotation (unreviewed entries).

Other members. Genes: UM93_11170 (A0A0D4C0J0)
